Subunit: CRYZ
Organism: Homo sapiens

Predicted complexes listed under this subunit:
1. CRYZ, PARG [hu.MAP2]
2. CRYZ, DCXR, PARG, NANS [hu.MAP2]